MapMan bin: Carbohydrate metabolism > fermentation > acetic acid biosynthesis
Species: Arabidopsis thaliana
Database: MapMan bin assignment (MapMan store resource 532)
Identifier: 3.11.1
Parent bin: Carbohydrate metabolism > fermentation
Child terms with annotated genes: Carbohydrate metabolism > fermentation > acetic acid biosynthesis > pyruvate decarboxylase (PDC) (4); Carbohydrate metabolism > fermentation > acetic acid biosynthesis > alcohol dehydrogenase (ADH) (1); Carbohydrate metabolism > fermentation > acetic acid biosynthesis > aldehyde dehydrogenase (ALDH2B) (2)

Carbohydrate metabolism > fermentation > acetic acid biosynthesis > pyruvate decarboxylase (PDC) (4):
PDC3, AT4G33070, AT5G01320, PDC2

Carbohydrate metabolism > fermentation > acetic acid biosynthesis > alcohol dehydrogenase (ADH) (1):
ADH1

Carbohydrate metabolism > fermentation > acetic acid biosynthesis > aldehyde dehydrogenase (ALDH2B) (2):
ALDH2B4 ALDH2B7
